Oxidative phosphorylation - Oleiharenicola sp. Vm1
KEGG pathway olv00190
Organism: Oleiharenicola sp. Vm1 (Prokaryotes > Bacteria > Verrucomicrobiota > Oleiharenicola)
Derived from the reference map by orthology, which does not show that the pathway is active here.
Only part of this genome's gene assignments is listed here.
Class: Metabolism > Energy metabolism

Reactions:
Ubiquinone + NADH + H+ => Ubiquinol + NAD+. Ubiquinone + NADH + H+ + 4 H+ <=> Ubiquinol + NAD+ + 4 H+ (R11945, EC 7.1.1.2). Catalysed by NADH-quinone oxidoreductase subunit A: ACMYLB_17625; NADH-quinone oxidoreductase subunit E: nuoE (ACMYLB_20355); NADH-quinone oxidoreductase subunit F: nuoF (ACMYLB_20340); NADH-quinone oxidoreductase subunit J: ACMYLB_08615; NADH-quinone oxidoreductase subunit K: nuoK (ACMYLB_08610), nuoK (ACMYLB_20315); NADH-quinone oxidoreductase subunit L: nuoL (ACMYLB_08605), nuoL (ACMYLB_20310).

Other genes on the map:
ACMYLB_21745: cbb3-type cytochrome c oxidase N-terminal domain-containing protein [K00406]
ppk1 (ACMYLB_16170): polyphosphate kinase [K00937; EC 2.7.4.1]
atpA (ACMYLB_01185): F-type H+/Na+-transporting ATPase subunit alpha [K02111; EC 7.1.2.2, 7.2.2.1]
atpD (ACMYLB_01175): F-type H+/Na+-transporting ATPase subunit beta [K02112; EC 7.1.2.2, 7.2.2.1]
atpC (ACMYLB_01170): F-type H+-transporting ATPase subunit epsilon [K02114]
atpG (ACMYLB_01180): F-type H+-transporting ATPase subunit gamma [K02115]
cyoE (ACMYLB_08245): heme o synthase [K02257; EC 2.5.1.141]
ACMYLB_08220: cytochrome aa3-600 menaquinol oxidase subunit III [K02828; EC 7.1.1.5]

Modules complete in this genome:
NADH:quinone oxidoreductase, prokaryotes (M00144)
